Tetrahydrofolate biosynthesis in Gossypium darwinii

Class: Cofactor biosynthesis. Proteins placed by automatic annotation (unreviewed entries).

Sub-pathway: 2-amino-4-hydroxy-6-hydroxymethyl-7,8-dihydropteridine diphosphate from 7,8-dihydroneopterin triphosphate
Step 3 of 4: dihydroneopterin aldolase (EC 4.1.2.25). Genes: ES288_D04G188100v1 (A0A5D2CXW3), ES288_D01G159200v1 (A0A5D2DQK5), ES288_A04G152300v1 (A0A5D2GY00), ES288_A01G151100v1 (A0A5D2HLH6)
  7,8-dihydroneopterin = 6-hydroxymethyl-7,8-dihydropterin + glycolaldehyde [RHEA:10540]

Sub-pathway: 4-aminobenzoate from chorismate
Step 1 of 2: aminodeoxychorismate synthase (EC 2.6.1.85). Genes: ES288_D10G260800v1 (A0A5D2B237), ES288_A10G251200v1 (A0A5D2F3D4)
  chorismate + L-glutamine = 4-amino-4-deoxychorismate + L-glutamate [RHEA:11672]

Sub-pathway: 7,8-dihydrofolate from 2-amino-4-hydroxy-6-hydroxymethyl-7,8-dihydropteridine diphosphate and 4-aminobenzoate
Step 1 of 2: dihydropteroate synthase (EC 2.5.1.15); 2-amino-4-hydroxy-6-hydroxymethyldihydropteridine diphosphokinase (EC 2.7.6.3). Genes: ES288_D12G191800v1 (A0A5D2AB77), ES288_A12G185700v1 (A0A5D2EAE8)
  (7,8-dihydropterin-6-yl)methyl diphosphate + 4-aminobenzoate = 7,8-dihydropteroate + diphosphate [RHEA:19949]
  6-hydroxymethyl-7,8-dihydropterin + ATP = (7,8-dihydropterin-6-yl)methyl diphosphate + AMP + H(+) [RHEA:11412]

Sub-pathway: 5,6,7,8-tetrahydrofolate from 7,8-dihydrofolate
Step 1 of 1: dihydrofolate reductase (EC 1.5.1.3); thymidylate synthase (EC 2.1.1.45). Genes: ES288_D02G267800v1 (A0A5D2DH69), ES288_D01G005000v1 (A0A5D2DLA5), ES288_A03G237400v1 (A0A5D2H9T9), ES288_A01G006100v1 (A0A5D2HGM8)
  (6S)-5,6,7,8-tetrahydrofolate + NADP(+) = 7,8-dihydrofolate + NADPH + H(+) [RHEA:15009]
  dUMP + (6R)-5,10-methylene-5,6,7,8-tetrahydrofolate = 7,8-dihydrofolate + dTMP [RHEA:12104]

Not placed at a step:
Other members. Genes: ES288_D05G211400v1 (A0A5D2CI26), ES288_A05G204100v1 (A0A5D2GHL0)
